Organism: Devosia epidermidihirudinis. Proteins placed by automatic annotation (unreviewed entries).

Sub-pathway: succinyl-CoA from propanoyl-CoA
Step 1 of 3: propionyl-CoA carboxylase (EC 6.4.1.3). Genes: WH87_09920 (A0A0F5QAG8)
  propanoyl-CoA + hydrogencarbonate + ATP = (S)-methylmalonyl-CoA + ADP + phosphate + H(+) [RHEA:23720]

Pathway: propanoyl-CoA degradation (metabolic intermediate metabolism) in Devosia epidermidihirudinis.
